L-serine biosynthesis in Bradyrhizobium huanghuaihaiense

Class: Amino-acid biosynthesis. Proteins placed by automatic annotation (unreviewed entries).

Sub-pathway: L-serine from 3-phospho-D-glycerate
Step 1 of 3: phosphoglycerate dehydrogenase (EC 1.1.1.95); 2-oxoglutarate reductase (EC 1.1.1.399). Genes: IQ16_08185 (A0A562QQ01)
  (2R)-3-phosphoglycerate + NAD(+) = 3-phosphooxypyruvate + NADH + H(+) [RHEA:12641]
  (R)-2-hydroxyglutarate + NAD(+) = 2-oxoglutarate + NADH + H(+) [RHEA:49612]
Step 2 of 3: phosphoserine transaminase (EC 2.6.1.52). Genes: IQ16_08184 (A0A562QNG0)
  O-phospho-L-serine + 2-oxoglutarate = 3-phosphooxypyruvate + L-glutamate [RHEA:14329]
Step 3 of 3: phosphoserine phosphatase (EC 3.1.3.3). Genes: IQ16_05368 (A0A562R984)
  O-phospho-D-serine + H2O = D-serine + phosphate [RHEA:24873]
  O-phospho-L-serine + H2O = L-serine + phosphate [RHEA:21208]
